# Nucleotide excision repair - Peptostreptococcus equinus
KEGG pathway peb03420
Organism: Peptostreptococcus equinus (Prokaryotes > Bacteria > Clostridia > Peptostreptococcus)
Genes are placed on KEGG's reference pathway by orthology. The organism may not use every step.
Class: Genetic Information Processing > Replication and repair

Nucleotide excision repair (NER) is a mechanism to recognize and repair bulky DNA damage caused by compounds, environmental carcinogens, and exposure to UV-light. In humans hereditary defects in the NER pathway are linked to at least three diseases: xeroderma pigmentosum (XP), Cockayne syndrome (CS), and trichothiodystrophy (TTD). The repair of damaged DNA involves at least 30 polypeptides within two different sub-pathways of NER known as transcription-coupled repair (TCR-NER) and global genome repair (GGR-NER). TCR refers to the expedited repair of lesions located in the actively transcribed strand of genes by RNA polymerase II (RNAP II). In GGR-NER the first step of damage recognition involves XPC-hHR23B complex together with XPE complex (in prokaryotes, uvrAB complex). The following steps of GGR-NER and TCR-NER are similar.

## Genes
  mfd (O0R46_00950): transcription-repair coupling factor [K03723; EC 5.6.2.4]
  uvrA (O0R46_02520): excinuclease ABC subunit UvrA [K03701]
  uvrB (O0R46_02510): excinuclease ABC subunit UvrB [K03702]
  uvrC (O0R46_02530): excinuclease ABC subunit UvrC [K03703]
  O0R46_01315: UvrD-helicase domain-containing protein [K03657; EC 5.6.2.4]
  O0R46_01735: ATP-dependent helicase [K03657; EC 5.6.2.4]
  polA (O0R46_06825): DNA polymerase I [K02335; EC 2.7.7.7]
  ligA (O0R46_01915): NAD-dependent DNA ligase LigA [K01972; EC 6.5.1.2]
